Glycolysis / Gluconeogenesis - Corynebacterium hindlerae
KEGG pathway chin00010
Organism: Corynebacterium hindlerae (Prokaryotes > Bacteria > Actinomycetota > Corynebacterium)
Projected from a reference pathway through KEGG orthologs, so not all of it need apply to this organism.
Class: Metabolism > Carbohydrate metabolism

Glycolysis is the process of converting glucose into pyruvate and generating small amounts of ATP (energy) and NADH (reducing power). It is a central pathway that produces important precursor metabolites: six-carbon compounds of glucose-6P and fructose-6P and three-carbon compounds of glycerone-P, glyceraldehyde-3P, glycerate-3P, phosphoenolpyruvate, and pyruvate. Acetyl-CoA, another important precursor metabolite, is produced by oxidative decarboxylation of pyruvate. When the enzyme genes of this pathway are examined in completely sequenced genomes, the reaction steps of three-carbon compounds from glycerone-P to pyruvate form a conserved core module, which is found in almost all organisms and which sometimes contains operon structures in bacterial genomes. Gluconeogenesis is a synthesis pathway of glucose from noncarbohydrate precursors. It is essentially a reversal of glycolysis with minor variations of alternative paths.

Glycolysis (Embden-Meyerhof pathway), glucose => pyruvate (module M00001, complete in this genome):
1. alpha-D-Glucose => alpha-D-Glucose 6-phosphate. ATP + alpha-D-Glucose <=> ADP + alpha-D-Glucose 6-phosphate (R01786, EC 2.7.1.2). Catalysed by glucokinase: J5O04_09865, J5O04_11435. Alternatively: Polyphosphate + alpha-D-Glucose <=> Polyphosphate + alpha-D-Glucose 6-phosphate (R02189, EC 2.7.1.63). Catalysed by polyphosphate glucokinase: J5O04_07340.
2. alpha-D-Glucose 6-phosphate <=> D-Fructose 6-phosphate (R13199, EC 5.3.1.9). Catalysed by glucose-6-phosphate isomerase: pgi (J5O04_05270).
3. D-Fructose 6-phosphate => D-Fructose 1,6-bisphosphate. ATP + D-Fructose 6-phosphate <=> ADP + D-Fructose 1,6-bisphosphate (R00756, EC 2.7.1.11). Catalysed by ATP-dependent phosphofructokinase / diphosphate-dependent phosphofructokinase: J5O04_09160.
4. D-Fructose 1,6-bisphosphate <=> Glycerone phosphate + D-Glyceraldehyde 3-phosphate (R01068, EC 4.1.2.13). Catalysed by fructose-bisphosphate aldolase, class II: fbaA (J5O04_00010).
5. Glycerone phosphate <=> D-Glyceraldehyde 3-phosphate. D-Glyceraldehyde 3-phosphate <=> Glycerone phosphate (R01015, EC 5.3.1.1). Catalysed by triosephosphate isomerase (TIM): J5O04_07855.
6. D-Glyceraldehyde 3-phosphate <=> 3-Phospho-D-glyceroyl phosphate. D-Glyceraldehyde 3-phosphate + Orthophosphate + NAD+ <=> 3-Phospho-D-glyceroyl phosphate + NADH + H+ (R01061, EC 1.2.1.12). Catalysed by glyceraldehyde 3-phosphate dehydrogenase (phosphorylating): J5O04_05625, gap (J5O04_07845).
7. 3-Phospho-D-glyceroyl phosphate <=> 3-Phospho-D-glycerate. ATP + 3-Phospho-D-glycerate <=> ADP + 3-Phospho-D-glyceroyl phosphate (R01512, EC 2.7.2.3). Catalysed by phosphoglycerate kinase: J5O04_07850.
8. 3-Phospho-D-glycerate <=> 2-Phospho-D-glycerate. 2-Phospho-D-glycerate <=> 3-Phospho-D-glycerate (R01518, EC 5.4.2.11). Catalysed by 2,3-bisphosphoglycerate-dependent phosphoglycerate mutase: J5O04_03070.
9. 2-Phospho-D-glycerate <=> Phosphoenolpyruvate. 2-Phospho-D-glycerate <=> Phosphoenolpyruvate + H2O (R00658, EC 4.2.1.11). Catalysed by enolase 1/2/3: eno (J5O04_05810).
10. Phosphoenolpyruvate => Pyruvate. ATP + Pyruvate <=> ADP + Phosphoenolpyruvate (R00200, EC 2.7.1.40). Catalysed by pyruvate kinase: pyk (J5O04_06485).

Gluconeogenesis, oxaloacetate => fructose-6P (module M00003, complete in this genome):
1. Oxaloacetate => Phosphoenolpyruvate. GTP + Oxaloacetate <=> GDP + Phosphoenolpyruvate + CO2 (R00431, EC 4.1.1.32). Catalysed by phosphoenolpyruvate carboxykinase (GTP): J5O04_00410. Alternatively: ITP + Oxaloacetate <=> IDP + Phosphoenolpyruvate + CO2 (R00726, EC 4.1.1.32). Catalysed by phosphoenolpyruvate carboxykinase (GTP): J5O04_00410.
2. Phosphoenolpyruvate <=> 2-Phospho-D-glycerate. Reaction R00658 (eno), as in step 9 of module M00001.
3. 2-Phospho-D-glycerate <=> 3-Phospho-D-glycerate. Reaction R01518 (J5O04_03070), as in step 8 of module M00001.
4. 3-Phospho-D-glycerate <=> 3-Phospho-D-glyceroyl phosphate. Reaction R01512 (J5O04_07850), as in step 7 of module M00001.
5. 3-Phospho-D-glyceroyl phosphate <=> D-Glyceraldehyde 3-phosphate. Reaction R01061 (J5O04_05625, gap), as in step 6 of module M00001.
6. D-Glyceraldehyde 3-phosphate <=> Glycerone phosphate. Reaction R01015 (J5O04_07855), as in step 5 of module M00001.
7. Glycerone phosphate + D-Glyceraldehyde 3-phosphate <=> D-Fructose 1,6-bisphosphate. Reaction R01068 (fbaA), as in step 4 of module M00001.
8. D-Fructose 1,6-bisphosphate => D-Fructose 6-phosphate. D-Fructose 1,6-bisphosphate + H2O <=> D-Fructose 6-phosphate + Orthophosphate (R00762, EC 3.1.3.11). Catalysed by fructose-1,6-bisphosphatase II: glpX (J5O04_05965).

Pyruvate oxidation, pyruvate => acetyl-CoA (module M00307, complete in this genome):
1. Pyruvate + Thiamin diphosphate => 2-(alpha-Hydroxyethyl)thiamine diphosphate. Pyruvate + Thiamin diphosphate <=> 2-(alpha-Hydroxyethyl)thiamine diphosphate + CO2 (R00014, EC 1.2.4.1). Catalysed by pyruvate dehydrogenase E1 component: aceE (J5O04_10165).
2. 2-(alpha-Hydroxyethyl)thiamine diphosphate + Enzyme N6-(lipoyl)lysine <=> [Dihydrolipoyllysine-residue acetyltransferase] S-acetyldihydrolipoyllysine + Thiamin diphosphate (R03270, EC 1.2.4.1). Catalysed by pyruvate dehydrogenase E1 component: aceE.
3. [Dihydrolipoyllysine-residue acetyltransferase] S-acetyldihydrolipoyllysine <=> Acetyl-CoA + Enzyme N6-(dihydrolipoyl)lysine. Acetyl-CoA + Enzyme N6-(dihydrolipoyl)lysine <=> CoA + [Dihydrolipoyllysine-residue acetyltransferase] S-acetyldihydrolipoyllysine (R02569, EC 2.3.1.12). Catalysed by pyruvate dehydrogenase E2 component (dihydrolipoyllysine-residue acetyltransferase): sucB (J5O04_09960).
Alternative to steps 1-3: Pyruvate => Acetyl-CoA. Pyruvate + CoA + NAD+ <=> Acetyl-CoA + CO2 + NADH + H+ (R00209, EC 1.2.1.104). Catalysed by pyruvate dehydrogenase E1 component: aceE; dihydrolipoyl dehydrogenase: lpdA (J5O04_02955); pyruvate dehydrogenase E2 component (dihydrolipoyllysine-residue acetyltransferase): sucB.
4. Enzyme N6-(dihydrolipoyl)lysine <=> Enzyme N6-(lipoyl)lysine. Enzyme N6-(dihydrolipoyl)lysine + NAD+ <=> Enzyme N6-(lipoyl)lysine + NADH + H+ (R07618, EC 1.8.1.4). Catalysed by dihydrolipoyl dehydrogenase: lpdA.

Further reactions:
beta-D-Glucose => beta-D-Glucose 6-phosphate. ATP + beta-D-Glucose <=> ADP + beta-D-Glucose 6-phosphate (R01600, EC 2.7.1.2). Catalysed by glucokinase: J5O04_09865, J5O04_11435.
beta-D-Glucose => beta-D-Glucose 6-phosphate. Polyphosphate + beta-D-Glucose <=> Polyphosphate + beta-D-Glucose 6-phosphate (R02187, EC 2.7.1.63). Catalysed by polyphosphate glucokinase: J5O04_07340.
alpha-D-Glucose 6-phosphate <=> beta-D-Glucose 6-phosphate (R02739, EC 5.3.1.9). Catalysed by glucose-6-phosphate isomerase: pgi.
alpha-D-Glucose 6-phosphate <=> beta-D-Fructose 6-phosphate (R02740, EC 5.3.1.9). Catalysed by glucose-6-phosphate isomerase: pgi.
D-Fructose 6-phosphate <=> D-Fructose 1,6-bisphosphate. Diphosphate + D-Fructose 6-phosphate <=> Orthophosphate + D-Fructose 1,6-bisphosphate (R00764, EC 2.7.1.90). Catalysed by ATP-dependent phosphofructokinase / diphosphate-dependent phosphofructokinase: J5O04_09160.
Acetate => Acetyl-CoA. ATP + Acetate + CoA <=> AMP + Diphosphate + Acetyl-CoA (R00235, EC 6.2.1.1). Catalysed by acetyl-CoA synthetase: J5O04_00290.
Acetaldehyde <=> Acetate. Acetaldehyde + NADP+ + H2O <=> Acetate + NADPH + H+ (R00711, EC 1.2.1.-). Catalysed by aldehyde dehydrogenase: J5O04_00100.
(S)-Lactate <=> Pyruvate. (S)-Lactate + NAD+ <=> Pyruvate + NADH + H+ (R00703, EC 1.1.1.27). Catalysed by L-lactate dehydrogenase: J5O04_01360, J5O04_04295.
Ethanol <=> Acetaldehyde. Ethanol + NAD+ <=> Acetaldehyde + NADH + H+ (R00754, EC 1.1.1.1). Catalysed by alcohol dehydrogenase, propanol-preferring: adhP (J5O04_00095).
D-Glucose 1-phosphate <=> alpha-D-Glucose 6-phosphate (R00959, EC 5.4.2.2). Catalysed by phosphoglucomutase: J5O04_11660.

Compounds on the reference map, across all species:
Pyruvate; Acetyl-CoA; D-Glucose; Acetate; Oxaloacetate; Thiamin diphosphate; Phosphoenolpyruvate; Acetaldehyde; D-Fructose 6-phosphate; D-Glucose 1-phosphate; Glycerone phosphate; D-Glyceraldehyde 3-phosphate; (S)-Lactate; 3-Phospho-D-glycerate; beta-D-Glucose; 3-Phospho-D-glyceroyl phosphate; alpha-D-Glucose; D-Fructose 1,6-bisphosphate; Ethanol; 2-Phospho-D-glycerate; alpha-D-Glucose 6-phosphate; 2,3-Bisphospho-D-glycerate; beta-D-Glucose 6-phosphate; Salicin; 2-(alpha-Hydroxyethyl)thiamine diphosphate; Arbutin; Arbutin 6-phosphate; Salicin 6-phosphate; Enzyme N6-(lipoyl)lysine; Enzyme N6-(dihydrolipoyl)lysine; [Dihydrolipoyllysine-residue acetyltransferase] S-acetyldihydrolipoyllysine

Modules complete in this genome:
Glycolysis, core module involving three-carbon compounds (M00002)
Gluconeogenesis, oxaloacetate => fructose-6P (M00003)
Glycolysis (Embden-Meyerhof pathway), glucose => pyruvate (M00001)
Pyruvate oxidation, pyruvate => acetyl-CoA (M00307)

Related pathways:
Citrate cycle (TCA cycle); Pentose phosphate pathway; Starch and sucrose metabolism; Pyruvate metabolism; Propanoate metabolism; Carbon fixation by Calvin cycle
